Pyruvate oxidation in Halopenitus persicus CBA1233

Genome GCF_002355635.1 (Euryarchaeota); 6 of 10 orthologous groups present.

- AcoB, Pyruvate/2-oxoglutarate/acetoin dehydrogenase complex, dehydrogenase (E1) component, beta subunit (COG0022; EC 1.2.4.1): CPZ00_RS07680 (WP_096390362.1, 322 aa)
  N(6)-[(R)-lipoyl]-L-lysyl-[protein] + pyruvate + H(+) = N(6)-[(R)-S(8)-acetyldihydrolipoyl]-L-lysyl-[protein] + CO2
- AceF, Pyruvate/2-oxoglutarate dehydrogenase complex, dihydrolipoamide acyltransferase (E2) component (COG0508; EC 2.3.1.12): CPZ00_RS07665 (WP_096390359.1, 542 aa)
  N(6)-[(R)-dihydrolipoyl]-L-lysyl-[protein] + acetyl-CoA = N(6)-[(R)-S(8)-acetyldihydrolipoyl]-L-lysyl-[protein] + CoA
- PorA, Pyruvate:ferredoxin oxidoreductase or related 2-oxoacid:ferredoxin oxidoreductase, alpha subunit (COG0674; EC 1.2.7.1): CPZ00_RS10535 (WP_096390837.1, 581 aa), CPZ00_RS13155 (WP_096391298.1, 630 aa)
  2 oxidized [2Fe-2S]-[ferredoxin] + pyruvate + CoA = 2 reduced [2Fe-2S]-[ferredoxin] + acetyl-CoA + CO2 + H(+)
- PorB, Pyruvate:ferredoxin oxidoreductase or related 2-oxoacid:ferredoxin oxidoreductase, beta subunit (COG1013; EC 1.2.7.1): CPZ00_RS10540 (WP_096390838.1, 287 aa), CPZ00_RS13150 (WP_096391297.1, 312 aa)
  2 oxidized [2Fe-2S]-[ferredoxin] + pyruvate + CoA = 2 reduced [2Fe-2S]-[ferredoxin] + acetyl-CoA + CO2 + H(+)
- PorG, Pyruvate:ferredoxin oxidoreductase or related 2-oxoacid:ferredoxin oxidoreductase, gamma subunit (COG1014; EC 1.2.7.1): CPZ00_RS10535 (WP_096390837.1, 581 aa), CPZ00_RS13155 (WP_096391298.1, 630 aa)
  2 oxidized [2Fe-2S]-[ferredoxin] + pyruvate + CoA = 2 reduced [2Fe-2S]-[ferredoxin] + acetyl-CoA + CO2 + H(+)
- AcoA, TPP-dependent pyruvate or acetoin dehydrogenase subunit alpha (COG1071; EC 1.2.4.1): CPZ00_RS07675 (WP_096390361.1, 386 aa)
  N(6)-[(R)-lipoyl]-L-lysyl-[protein] + pyruvate + H(+) = N(6)-[(R)-S(8)-acetyldihydrolipoyl]-L-lysyl-[protein] + CO2
Not found in this genome: PorD (COG1144), PflD (COG1882), AceE (COG2609), PDC1 (COG3961)
